Organism: Platysteira castanea. Proteins placed by automatic annotation (unreviewed entries).

Sub-pathway: S-adenosylmethioninamine from S-adenosyl-L-methionine
Step 1 of 1: adenosylmethionine decarboxylase (EC 4.1.1.50). Genes: Amd1 (DYACAS_R11370, A0A7K5UUB7)
  S-adenosyl-L-methionine + H(+) = S-adenosyl 3-(methylsulfanyl)propylamine + CO2 [RHEA:15981]

Pathway: S-adenosylmethioninamine biosynthesis (amine and polyamine biosynthesis) in Platysteira castanea.
